FMN biosynthesis in Paenibacillus durus

Class: Cofactor biosynthesis. Proteins placed by automatic annotation (unreviewed entries).

Sub-pathway: FMN from riboflavin (ATP route)
Step 1 of 1: riboflavin kinase (EC 2.7.1.26); FAD synthase (EC 2.7.7.2). Genes: PDUR_16305 (A0A089HQD1)
  riboflavin + ATP = FMN + ADP + H(+) [RHEA:14357]
  FMN + ATP + H(+) = FAD + diphosphate [RHEA:17237]
